Nitrogen metabolism - Desulfitobacterium dichloroeliminans
KEGG pathway ddl00910
Organism: Desulfitobacterium dichloroeliminans (Prokaryotes > Bacteria > Clostridia > Desulfitobacterium)
Derived from the reference map by orthology, which does not show that the pathway is active here.
Class: Metabolism > Energy metabolism

[Denitrification, nitrate => nitrogen (module M00529, partly present)]
Step 1: Nitrate <=> Nitrite. Nitrite + Acceptor + H2O <=> Nitrate + Reduced acceptor (R00798, EC 1.7.99.-). Catalysed by nitrate reductase (cytochrome): Desdi_1013.
  Alternative to step 1: Nitrate => Nitrite. 2 Ferrocytochrome + Nitrate <=> 2 Ferricytochrome + Nitrite + H2O (R03071, EC 1.9.6.1). Catalysed by nitrate reductase (cytochrome): Desdi_1013.
Step 2: Nitrite => Nitric oxide. Reaction R00783 or R00785. No gene is listed for this step.
Step 3: Nitric oxide => Nitrous oxide. 2 Nitric oxide + 2 Ferrocytochrome c + 2 H+ <=> Nitrous oxide + 2 Ferricytochrome c + H2O (R00294, EC 1.7.2.5). Catalysed by nitric oxide reductase subunit C: Desdi_1537; nitric oxide reductase subunit B: Desdi_1536.
Step 4: Nitrous oxide => Nitrogen. Nitrogen + 2 Ferricytochrome c + H2O <=> Nitrous oxide + 2 Ferrocytochrome c + 2 H+ (R02804, EC 1.7.2.4). Catalysed by nitrous-oxide reductase: Desdi_0167.

[Further reactions]
  Nitrite => Ammonia. Ammonia + 2 H2O + 6 Ferricytochrome c <=> Nitrite + 6 Ferrocytochrome c + 6 H+ (R05712, EC 1.7.2.2). Catalysed by nitrite reductase (cytochrome c-552): Desdi_1519, Desdi_2944; cytochrome c nitrite reductase small subunit: Desdi_1518, Desdi_2945.
  Ammonia => L-Glutamine. ATP + L-Glutamate + Ammonia <=> ADP + Orthophosphate + L-Glutamine (R00253, EC 6.3.1.2). Catalysed by glutamine synthetase: Desdi_0681, Desdi_0806, Desdi_1048.
  L-Glutamate <=> Ammonia. L-Glutamate + NADP+ + H2O <=> 2-Oxoglutarate + Ammonia + NADPH + H+ (R00248, EC 1.4.1.13, 1.4.1.4). Catalysed by glutamate dehydrogenase (NADP+): Desdi_3476; glutamate synthase (NADPH) large chain: Desdi_0684; glutamate synthase (NADPH) small chain: Desdi_0685, Desdi_2425, Desdi_3301.
  L-Glutamine => L-Glutamate. 2 L-Glutamate + NADP+ <=> L-Glutamine + 2-Oxoglutarate + NADPH + H+ (R00114, EC 1.4.1.13). Catalysed by glutamate synthase (NADPH) large chain: Desdi_0684; glutamate synthase (NADPH) small chain: Desdi_0685, Desdi_2425, Desdi_3301.
  CO2 => HCO3-. HCO3- + H+ <=> CO2 + H2O (R10092, EC 4.2.1.1). Catalysed by carbonic anhydrase: Desdi_1818; carbonic anhydrase: Desdi_1064.
  Hydroxylamine => Ammonia. Ammonia + NAD+ + H2O <=> Hydroxylamine + NADH + H+ (R00143, EC 1.7.99.1). Catalysed by hydroxylamine reductase: Desdi_3270.
  2-Nitropropane => Nitrite. Ethylnitronate + Oxygen + Reduced FMN <=> Acetaldehyde + Nitrite + FMN + H2O (R00025, EC 1.13.12.16). Catalysed by nitronate monooxygenase: Desdi_2676.
